Glyoxylate cycle in Micromonospora cremea

Class: Carbohydrate metabolism. Proteins placed by automatic annotation (unreviewed entries).

Sub-pathway: (S)-malate from isocitrate
Step 2 of 2: malate synthase (EC 2.3.3.9). Genes: SAMN04489832_2486 (A0A1N5WKJ9)
  glyoxylate + acetyl-CoA + H2O = (S)-malate + CoA + H(+) [RHEA:18181]
